EMBL GEMs Polynucleobacter duraquae MWH MoK4: Arginine and proline metabolism
Organism: Polynucleobacter duraquae MWH MoK4
22 reactions and 20 genes.
The model file names no subsystems; reactions are grouped by the subsystem or pathway that their identifiers have in BiGG, VMH, KEGG or MetaCyc, so a group may be only a fragment of its pathway.

1. Acetylornithine deacetylase (ACODA), EC 3.5.1.16
   N2-Acetyl-L-ornithine + H2O => Acetate + Ornithine  (cytosol)

2. Ornithine carbamoyltransferase (OCBT), EC 2.1.3.3
   Carbamoyl phosphate + Ornithine <=> L-Citrulline + H+ + Phosphate  (cytosol)
   Genes: WP_046330742.1

3. Argininosuccinate synthase (ARGSS), EC 6.3.4.5
   L-Aspartate + ATP + L-Citrulline => AMP + N(omega)-(L-Arginino)succinate + H+ + Diphosphate  (cytosol)
   Genes: WP_046330741.1

4. Argininosuccinate lyase (ARGSL), EC 4.3.2.1
   N(omega)-(L-Arginino)succinate <=> L-Arginine + Fumarate  (cytosol)
   Genes: WP_046329780.1

5. Arginine decarboxylase (ARGDC), EC 4.1.1.19
   L-Arginine + H+ => Agmatine + CO2  (cytosol)
   Genes: WP_046329778.1

6. Agmatinase (AGMT), EC 3.5.3.11
   Agmatine + H2O => Putrescine + Urea  (cytosol)

7. Putrescine Transaminase (PTRCTA), EC 2.6.1.82
   2-Oxoglutarate + Putrescine => 4-Aminobutanal + L-Glutamate  (cytosol)

8. Aminobutyraldehyde dehydrogenase (ABUTD), EC 1.2.1.3
   4-Aminobutanal + H2O + Nicotinamide adenine dinucleotide => 4-Aminobutanoate + 2 H+ + Nicotinamide adenine dinucleotide - reduced  (cytosol)
   Genes: WP_046329785.1

9. 4-aminobutyrate transaminase (ABTA), EC 2.6.1.19
   4-Aminobutanoate + 2-Oxoglutarate => L-Glutamate + Succinic semialdehyde  (cytosol)
   Genes: WP_046330037.1

10. N-acetylglutamate synthase (ACGS), EC 2.3.1.1
   Acetyl-CoA + L-Glutamate => N-Acetyl-L-glutamate + Coenzyme A + H+  (cytosol)
   Genes: WP_046329474.1 or WP_046331201.1

11. Acetylglutamate kinase (ACGK), EC 2.7.2.8
   N-Acetyl-L-glutamate + ATP => N-Acetyl-L-glutamyl 5-phosphate + ADP  (cytosol)
   Genes: WP_046330968.1

12. N-acetyl-g-glutamyl-phosphate reductase (AGPR), EC 1.2.1.38
   N-Acetyl-L-glutamate 5-semialdehyde + Nicotinamide adenine dinucleotide phosphate + Phosphate <=> N-Acetyl-L-glutamyl 5-phosphate + H+ + Nicotinamide adenine dinucleotide phosphate - reduced  (cytosol)
   Genes: WP_046330855.1

13. Acetylornithine transaminase (ACOTA), EC 2.6.1.11
   N2-Acetyl-L-ornithine + 2-Oxoglutarate <=> N-Acetyl-L-glutamate 5-semialdehyde + L-Glutamate  (cytosol)
   Genes: WP_046330728.1

14. Glutamate 5-kinase (GLU5K), EC 2.7.2.11
   ATP + L-Glutamate => ADP + L-Glutamate 5-phosphate  (cytosol)
   Genes: WP_052728692.1

15. Glutamate-5-semialdehyde dehydrogenase (G5SD), EC 1.2.1.41
   L-Glutamate 5-phosphate + H+ + Nicotinamide adenine dinucleotide phosphate - reduced => L-Glutamate 5-semialdehyde + Nicotinamide adenine dinucleotide phosphate + Phosphate  (cytosol)
   Genes: WP_046329520.1

16. L-glutamate 5-semialdehyde dehydratase (spontaneous) (G5SADs)
   L-Glutamate 5-semialdehyde => 1-Pyrroline-5-carboxylate + H+ + H2O  (cytosol)
   Genes: none (spontaneous)

17. Pyrroline-5-carboxylate reductase (P5CR), EC 1.5.1.2
   1-Pyrroline-5-carboxylate + 2 H+ + Nicotinamide adenine dinucleotide phosphate - reduced => Nicotinamide adenine dinucleotide phosphate + L-Proline  (cytosol)
   Genes: WP_046330768.1

18. Succinate-semialdehyde dehydrogenase (NAD) (SSALx), EC 1.2.1.24
   H2O + Nicotinamide adenine dinucleotide + Succinic semialdehyde => 2 H+ + Nicotinamide adenine dinucleotide - reduced + Succinate  (cytosol)
   Genes: WP_046330036.1 or WP_046330689.1

19. Succinate-semialdehyde dehydrogenase (NADP) (SSALy), EC 1.2.1.79
   H2O + Nicotinamide adenine dinucleotide phosphate + Succinic semialdehyde => 2 H+ + Nicotinamide adenine dinucleotide phosphate - reduced + Succinate  (cytosol)
   Genes: WP_046330689.1

20. Ornithine transaminase (ORNTA), EC 2.6.1.13
   2-Oxoglutarate + Ornithine => L-Glutamate + L-Glutamate 5-semialdehyde  (cytosol)
   Genes: WP_046330728.1

21. Aminopeptidase (pro-gly) (AMPTASEPG)
   H2O + L-Prolinylglycine => Glycine + L-Proline  (cytosol)
   Genes: WP_046329791.1 or WP_082091878.1

22. Carbamoyl-phosphate synthase (glutamine-hydrolysing) (CBPS), EC 6.3.5.5
   2 ATP + L-Glutamine + H2O + Bicarbonate => 2 ADP + Carbamoyl phosphate + L-Glutamate + 2 H+ + Phosphate  (cytosol)
   Genes: WP_046329969.1 or WP_046331135.1 or (WP_046329969.1 and WP_046331135.1)